A KEGG organism pathway
Organism: Limosilactobacillus vaginalis (Prokaryotes > Bacteria > Bacilli > Limosilactobacillus)
Projected from a reference pathway through KEGG orthologs, so not all of it need apply to this organism.

Reactions:
D-Glucose 1-phosphate => UDP-glucose. UTP + D-Glucose 1-phosphate <=> Diphosphate + UDP-glucose (R00289, EC 2.7.7.9). Catalysed by UTP--glucose-1-phosphate uridylyltransferase: galU (LV515_01870).
D-Ribulose 5-phosphate <=> D-Xylulose 5-phosphate (R01529, EC 5.1.3.1). Catalysed by ribulose-phosphate 3-epimerase: LV515_05610.

This pathway is Pentose and glucuronate interconversions - Limosilactobacillus vaginalis.
KEGG pathway lva00040
Class: Metabolism > Carbohydrate metabolism
